CDP-diacylglycerol biosynthesis in Rufibacter tibetensis

Class: Phospholipid metabolism. Proteins placed by automatic annotation (unreviewed entries).

Sub-pathway: CDP-diacylglycerol from sn-glycerol 3-phosphate
Step 3 of 3: phosphatidate cytidylyltransferase (EC 2.7.7.41). Genes: DC20_07495 (A0A0N7HWC3)
  a 1,2-diacyl-sn-glycero-3-phosphate + CTP + H(+) = a CDP-1,2-diacyl-sn-glycerol + diphosphate [RHEA:16229]
